Organism: Psychrobacter piechaudii. Proteins placed by automatic annotation (unreviewed entries).

Other members. Genes: spoT (A1232T_00944, A0A1R4GQB5)

Pathway: ppGpp biosynthesis (purine metabolism) in Psychrobacter piechaudii.
